Selenocysteinyl-tRNA(Sec) biosynthesis in Marinobacter vinifirmus

Class: Aminoacyl-tRNA biosynthesis. Proteins placed by automatic annotation (unreviewed entries).

Sub-pathway: L-seryl-tRNA(Sec) from L-serine and tRNA(Sec)
Step 1 of 1: serine--tRNA ligase (EC 6.1.1.11). Genes: serS (B9Q17_03330, A0A259W3G5)
  tRNA(Sec) + L-serine + ATP = L-seryl-tRNA(Sec) + AMP + diphosphate + H(+) [RHEA:42580]
  tRNA(Ser) + L-serine + ATP = L-seryl-tRNA(Ser) + AMP + diphosphate + H(+) [RHEA:12292]
